Nicotinate and nicotinamide metabolism - Odoribacter splanchnicus
KEGG pathway osp00760
Organism: Odoribacter splanchnicus (Prokaryotes > Bacteria > Bacteroidota > Odoribacter)
Genes are placed on KEGG's reference pathway by orthology. The organism may not use every step.
Class: Metabolism > Metabolism of cofactors and vitamins

[NAD biosynthesis, aspartate => quinolinate => NAD (module M00115, complete in this genome)]
1. L-Aspartate => Iminoaspartate. L-Aspartate + Oxygen <=> Iminoaspartate + Hydrogen peroxide (R00481, EC 1.4.3.16). Catalysed by L-aspartate oxidase: Odosp_0837.
2. Iminoaspartate => Quinolinate. Quinolinate + 2 H2O + Orthophosphate <=> Iminoaspartate + Glycerone phosphate (R04292, EC 2.5.1.72). Catalysed by quinolinate synthase: Odosp_0840.
3. Quinolinate => Nicotinate D-ribonucleotide. Nicotinate D-ribonucleotide + Diphosphate + CO2 <=> Quinolinate + 5-Phospho-alpha-D-ribose 1-diphosphate (R03348, EC 2.4.2.19). Catalysed by nicotinate-nucleotide pyrophosphorylase (carboxylating): Odosp_0838.
4. Nicotinate D-ribonucleotide <=> Deamino-NAD+. ATP + Nicotinate D-ribonucleotide <=> Diphosphate + Deamino-NAD+ (R03005, EC 2.7.7.18). Catalysed by nicotinate-nucleotide adenylyltransferase: Odosp_2552.
5. Deamino-NAD+ => NAD+. ATP + Deamino-NAD+ + L-Glutamine + H2O <=> AMP + Diphosphate + NAD+ + L-Glutamate (R00257, EC 6.3.5.1). Catalysed by NAD+ synthase (glutamine-hydrolysing): Odosp_2126.

[Further reactions]
Nicotinate D-ribonucleotide <=> Nicotinate. Nicotinate D-ribonucleotide + Diphosphate + ADP + Orthophosphate <=> Nicotinate + 5-Phospho-alpha-D-ribose 1-diphosphate + ATP + H2O + H+ (R01724, EC 6.3.4.21). Catalysed by nicotinate phosphoribosyltransferase: Odosp_1097.
Nicotinate D-ribonucleotide => Nicotinate D-ribonucleoside. Nicotinate D-ribonucleotide + H2O <=> Nicotinate D-ribonucleoside + Orthophosphate (R03346, EC 3.1.3.5). Catalysed by 5'-nucleotidase / UDP-sugar diphosphatase: Odosp_1235.
Nicotinate D-ribonucleoside <=> Nicotinate. Nicotinate D-ribonucleoside + Orthophosphate <=> Nicotinate + alpha-D-Ribose 1-phosphate + H+ (R02295, EC 2.4.2.1). Catalysed by purine-nucleoside phosphorylase: Odosp_3101.
Nicotinamide D-ribonucleotide <=> NAD+. ATP + Nicotinamide D-ribonucleotide <=> Diphosphate + NAD+ (R00137, EC 2.7.7.18). Catalysed by nicotinate-nucleotide adenylyltransferase: Odosp_2552.
NAD+ => NADP+. ATP + NAD+ <=> ADP + NADP+ (R00104, EC 2.7.1.23). Catalysed by NAD+ kinase: Odosp_2154.
NAD+ => Nicotinamide. NAD+ + Histone N6-acetyl-L-lysine + H2O <=> Nicotinamide + Histone-L-lysine + O-Acetyl-ADP-ribose + H+ (R10633, EC 2.3.1.286). Catalysed by NAD-dependent protein deacetylase/lipoamidase: Odosp_1893.
NAD+ => Nicotinamide. NAD+ + Protein N6-acetyl-L-lysine + H2O <=> Nicotinamide + Protein lysine + O-Acetyl-ADP-ribose + H+ (R10634, EC 2.3.1.286). Catalysed by NAD-dependent protein deacetylase/lipoamidase: Odosp_1893.
Nicotinamide D-ribonucleotide => Nicotinamide-beta-riboside. Nicotinamide D-ribonucleotide + H2O <=> Nicotinamide-beta-riboside + Orthophosphate (R02323, EC 3.1.3.5). Catalysed by 5'-nucleotidase / UDP-sugar diphosphatase: Odosp_1235.
Nicotinamide-beta-riboside <=> Nicotinamide. Nicotinamide-beta-riboside + Orthophosphate <=> Nicotinamide + alpha-D-Ribose 1-phosphate (R02294, EC 2.4.2.1). Catalysed by purine-nucleoside phosphorylase: Odosp_3101.

[Modules complete in this genome]
NAD biosynthesis, aspartate => quinolinate => NAD (M00115)
